Protein modification > targeting peptide maturation > plastid > plastidial protease (EGY)
Triticum aestivum, MapMan bin assignment (PLAZA 5.0)

Identifier: 18.11.3.1
Parent bin: Protein modification > targeting peptide maturation > plastid

Genes assigned to this bin (6):
LOC123076995, LOC123113616, LOC123123138, LOC123068501, LOC123105351, LOC123060023
